L-proline degradation into L-glutamate in Pseudoalteromonas byunsanensis

Class: Amino-acid degradation. Proteins placed by automatic annotation (unreviewed entries).

Sub-pathway: L-glutamate from L-proline
Step 2 of 2: L-glutamate gamma-semialdehyde dehydrogenase (EC 1.2.1.88); proline dehydrogenase (EC 1.5.5.2). Genes: putA (BIW53_10025, A0A1S1NB82)
  L-glutamate 5-semialdehyde + NAD(+) + H2O = L-glutamate + NADH + 2 H(+) [RHEA:30235]
  L-proline + a quinone = (S)-1-pyrroline-5-carboxylate + a quinol + H(+) [RHEA:23784]
